# Protein homeostasis > proteolysis > serine-type peptidase activities > S8-class protease (subtilisin) families > protease (SBT5)

Organism: Tarenaya hassleriana
Source: MapMan bin assignment (PLAZA 5.0)

Genes assigned to this bin (6):
- THA.LOC104798469
- THA.LOC104806175
- THA.LOC104811432
- THA.LOC104812786
- THA.LOC104813331
- THA.LOC104815374

Identifier: 19.4.2.1.5
Parent bin: Protein homeostasis > proteolysis > serine-type peptidase activities > S8-class protease (subtilisin) families
